Organism: Physcomitrium patens
Source: MapMan bin assignment (PLAZA 5.0)

Genes assigned to this bin (6):
LOC112278397 LOC112278931 LOC112282865 LOC112287763 LOC112289476 LOC112293968

MapMan bin: Vesicle trafficking > post-Golgi trafficking > vesicle tethering > RAB-GTPase activities > C-class RAB GTPase
Identifier: 22.3.4.1.3
Parent bin: Vesicle trafficking > post-Golgi trafficking > vesicle tethering > RAB-GTPase activities
